# Protein homeostasis > ubiquitin-proteasome system > ubiquitin-fold protein conjugation > URM conjugation > ubiquitin-fold protein (URM1)

Organism: Medicago truncatula
Source: MapMan bin assignment (PLAZA 5.0)

Genes assigned to this bin (1):
- Medtr8g032860

Identifier: 19.2.2.7.1
Parent bin: Protein homeostasis > ubiquitin-proteasome system > ubiquitin-fold protein conjugation > URM conjugation
